# Ribosome - Candidatus Nitrosocaldus cavascurensis
KEGG pathway ncv03010
Organism: Candidatus Nitrosocaldus cavascurensis (Prokaryotes > Archaea > Nitrososphaerota > Nitrosocaldus)
Projected from a reference pathway through KEGG orthologs, so not all of it need apply to this organism.
Class: Genetic Information Processing > Translation

[Genes]
* NCAV_RRNA1: ribosomal RNA 16S ribosomal RNA [K01977]
* rpl1p (NCAV_1542): large subunit ribosomal protein L1 [K02863]
* rpl10p (NCAV_1541): large subunit ribosomal protein L10 [K02864]
* rpl10e (NCAV_0900): large subunit ribosomal protein L10e [K02866]
* rpl11p (NCAV_1545): large subunit ribosomal protein L11 [K02867]
* rpl12p (NCAV_1539): large subunit ribosomal protein L12 [K02869]
* rpl14p (NCAV_0822): large subunit ribosomal protein L14 [K02874]
* rpl15p (NCAV_0240): large subunit ribosomal protein L15 [K02876]
* rpl15e (NCAV_1292): large subunit ribosomal protein L15e [K02877]
* rpl18p (NCAV_0236): large subunit ribosomal protein L18 [K02881]
* rpl18e (NCAV_0364): large subunit ribosomal protein L18e [K02883]
* rpl19e (NCAV_1554): large subunit ribosomal protein L19e [K02885]
* rpl21e (NCAV_0481): large subunit ribosomal protein L21e [K02889]
* rpl22p (NCAV_0828): large subunit ribosomal protein L22 [K02890]
* rpl23p (NCAV_0830): large subunit ribosomal protein L23 [K02892]
* rpl24p (NCAV_0821): large subunit ribosomal protein L24 [K02895]
* rpl24e (NCAV_0559): large subunit ribosomal protein L24e [K02896]
* rpl29p (NCAV_0826): large subunit ribosomal protein L29 [K02904]
* rpl3p (NCAV_0832): large subunit ribosomal protein L3 [K02906]
* rpl30p (NCAV_0238): large subunit ribosomal protein L30 [K02907]
* rpl31e (NCAV_1401): large subunit ribosomal protein L31e [K02910]
* rpl32e (NCAV_1555): large subunit ribosomal protein L32e [K02912]
* rpl37ae (NCAV_0358): large subunit ribosomal protein L37Ae [K02921]
* rpl38e (NCAV_0550): large subunit ribosomal protein L38e [K02923]
* rpl39e (NCAV_1402): large subunit ribosomal protein L39e [K02924]
* rpl40e (NCAV_0739): ubiquitin-large subunit ribosomal protein L40e [K02927]
* rpl44e (NCAV_0150): large subunit ribosomal protein L44e [K02929]
* rpl4p (NCAV_0831): large subunit ribosomal protein L4e [K02930]
* rpl5p (NCAV_0819): large subunit ribosomal protein L5 [K02931]
* rpl7ae (NCAV_0561): large subunit ribosomal protein L7Ae [K02936]
* rps11p (NCAV_0540): small subunit ribosomal protein S11 [K02948]
* rps12p (NCAV_0330): small subunit ribosomal protein S12 [K02950]
* rps13p (NCAV_0315): small subunit ribosomal protein S13 [K02952]
* rps14p (NCAV_0818): small subunit ribosomal protein S14 [K02954]
* rps15p (NCAV_0485): small subunit ribosomal protein S15 [K02956]
* rps (NCAV_0823): small subunit ribosomal protein S17 [K02961]
* rps17e (NCAV_0916): small subunit ribosomal protein S17e [K02962]
* rps19p (NCAV_0829): small subunit ribosomal protein S19 [K02965]
* rps19e (NCAV_1678): small subunit ribosomal protein S19e [K02966]
* rps2p (NCAV_1514): small subunit ribosomal protein S2 [K02967]
* rps26e (NCAV_0755): small subunit ribosomal protein S26e [K02976]
* rps27ae (NCAV_1219): ubiquitin-small subunit ribosomal protein S27Ae [K02977]
* rps27e (NCAV_0149): small subunit ribosomal protein S27e [K02978]
* rps28e (NCAV_0560): small subunit ribosomal protein S28e [K02979]
* rps3p (NCAV_0827): small subunit ribosomal protein S3 [K02982]
* rps30e (NCAV_0944): small subunit ribosomal protein S30e [K02983]
* rps3ae (NCAV_0328): small subunit ribosomal protein S3Ae [K02984]
* rps4p (NCAV_0316): small subunit ribosomal protein S4 [K02986]
* RP-S4e (NCAV_0820): small subunit ribosomal protein S4e [K02987]
* rps5p (NCAV_0237): small subunit ribosomal protein S5 [K02988]
* rps6e (NCAV_1633): small subunit ribosomal protein S6e [K02991]
* NCAV_0331: small subunit ribosomal protein S7 [K02992]
* rps8p (NCAV_0817): small subunit ribosomal protein S8 [K02994]
* rps8e (NCAV_0205): small subunit ribosomal protein S8e [K02995]
* rps9p (NCAV_0366): small subunit ribosomal protein S9 [K02996]
* NCAV_0505: small subunit ribosomal protein aS21 [K07580]
